Organism: Obba rivulosa. Proteins placed by automatic annotation (unreviewed entries).

Sub-pathway: UDP-alpha-D-xylose from UDP-alpha-D-glucuronate
Step 1 of 1: UDP-glucuronate decarboxylase (EC 4.1.1.35). Genes: OBBRIDRAFT_787721 (A0A8E2J7Z7)
  UDP-alpha-D-glucuronate + H(+) = UDP-alpha-D-xylose + CO2 [RHEA:23916]

Pathway: UDP-alpha-D-xylose biosynthesis (nucleotide-sugar biosynthesis) in Obba rivulosa.
